IMP biosynthesis via salvage pathway in Proteiniborus ethanoligenes

Class: Purine metabolism. Proteins placed by automatic annotation (unreviewed entries).

Sub-pathway: IMP from hypoxanthine
Step 1 of 1: hypoxanthine phosphoribosyltransferase (EC 2.4.2.8). Genes: SAMN05660462_00387 (A0A1H3KZM1), SAMN05660462_02918 (A0A1H3SIE9)
  GMP + diphosphate = guanine + 5-phospho-alpha-D-ribose 1-diphosphate [RHEA:25424]
  IMP + diphosphate = hypoxanthine + 5-phospho-alpha-D-ribose 1-diphosphate [RHEA:17973]
